Glyoxylate cycle in Paraburkholderia phymatum STM815

Class: Carbohydrate metabolism. Proteins placed by automatic annotation (unreviewed entries).

Sub-pathway: (S)-malate from isocitrate
Step 2 of 2: malate synthase (EC 2.3.3.9). Genes: Bphy_1372 (B2JIG0), glcB (Bphy_6610, B2JST5)
  glyoxylate + acetyl-CoA + H2O = (S)-malate + CoA + H(+) [RHEA:18181]
